Dimethylallyl diphosphate biosynthesis in Rubrobacter radiotolerans

Class: Isoprenoid biosynthesis. Proteins placed by automatic annotation (unreviewed entries).

Sub-pathway: dimethylallyl diphosphate from (2E)-4-hydroxy-3-methylbutenyl diphosphate
Step 1 of 1: 4-hydroxy-3-methylbut-2-enyl diphosphate reductase (EC 1.17.7.4). Genes: ispH (RradSPS_2010, A0A023X4L9)
  isopentenyl diphosphate + 2 oxidized [2Fe-2S]-[ferredoxin] + H2O = (2E)-4-hydroxy-3-methylbut-2-enyl diphosphate + 2 reduced [2Fe-2S]-[ferredoxin] + 2 H(+) [RHEA:24488]
  dimethylallyl diphosphate + 2 oxidized [2Fe-2S]-[ferredoxin] + H2O = (2E)-4-hydroxy-3-methylbut-2-enyl diphosphate + 2 reduced [2Fe-2S]-[ferredoxin] + 2 H(+) [RHEA:24825]
